Transport, Outer Membrane Porin in Aeromonas salmonicida subsp salmonicida A449 (part 1 of 2)
Subsystem of EMBL GEMs Aeromonas salmonicida subsp salmonicida A449, a genome-scale metabolic model of Aeromonas salmonicida subsp salmonicida A449. It holds 213 reactions and 10 genes.
The model file names no subsystems; reactions are grouped by the subsystem or pathway that their identifiers have in BiGG, VMH, KEGG or MetaCyc, so a group may be only a fragment of its pathway.

reaction | equation | compartment | EC | gene rule | PMID
12PPDRtex: (R)-Propane-1,2-diol transport via diffusion (extracellular to periplasm) | (R)-Propane-1,2-diol [extracellular space] ⇌ (R)-Propane-1,2-diol [periplasm] | several | - | ONZ54_RS20260 [WP_005316211_1] or WP_005318963.1 or WP_005320112.1 | -
23CAMPtex: 23cAMP transport via diffusion (extracellular to periplasm) | 2',3'-Cyclic AMP [extracellular space] ⇌ 2',3'-Cyclic AMP [periplasm] | several | - | ONZ54_RS20260 [WP_005316211_1] or WP_005318963.1 or WP_005320112.1 | -
23CCMPtex: 23cCMP transport via diffusion (extracellular to periplasm) | 2',3'-Cyclic CMP [extracellular space] ⇌ 2',3'-Cyclic CMP [periplasm] | several | - | ONZ54_RS20260 [WP_005316211_1] or WP_005318963.1 or WP_005320112.1 | -
23CGMPtex: 23cGMP transport via diffusion (extracellular to periplasm) | 2',3'-Cyclic GMP [extracellular space] ⇌ 2',3'-Cyclic GMP [periplasm] | several | - | ONZ54_RS20260 [WP_005316211_1] or WP_005318963.1 or WP_005320112.1 | -
23CUMPtex: 23cUMP transport via diffusion (extracellular to periplasm) | 2',3'-Cyclic UMP [extracellular space] ⇌ 2',3'-Cyclic UMP [periplasm] | several | - | ONZ54_RS20260 [WP_005316211_1] or WP_005318963.1 or WP_005320112.1 | -
34dhpactex: Dihydroxyphenylacetaldehyde transport via diffusion (extracellular to periplasm) | 3,4-Dihydroxyphenylacetaldehyde [extracellular space] ⇌ 3,4-Dihydroxyphenylacetaldehyde [periplasm] | several | - | ONZ54_RS20260 [WP_005316211_1] or WP_005318963.1 or WP_005320112.1 | -
3AMPtex: 3AMP transport via diffusion (extracellular to periplasm) | 3'-AMP [extracellular space] ⇌ 3'-AMP [periplasm] | several | - | ONZ54_RS20260 [WP_005316211_1] or WP_005318963.1 or WP_005320112.1 | -
3CMPtex: 3CMP transport via diffusion (extracellular to periplasm) | 3'-cmp [extracellular space] ⇌ 3'-cmp [periplasm] | several | - | ONZ54_RS20260 [WP_005316211_1] or WP_005318963.1 or WP_005320112.1 | -
3GMPtex: 3GMP transport via diffusion (extracellular to periplasm) | 3'-GMP [extracellular space] ⇌ 3'-GMP [periplasm] | several | - | ONZ54_RS20260 [WP_005316211_1] or WP_005318963.1 or WP_005320112.1 | -
3HPPtex: 3-hydroxypropionate transport via diffusion (extracellular to periplasm) | 3-Hydroxypropanoate [extracellular space] ⇌ 3-Hydroxypropanoate [periplasm] | several | - | ONZ54_RS20260 [WP_005316211_1] or WP_005318963.1 or WP_005320112.1 | -
3PEPTtex: LalaDgluMdap (tripeptide) transport via diffusion (extracellular to periplasm) | L-alanine-D-glutamate-meso-2,6-diaminoheptanedioate [extracellular space] ⇌ L-alanine-D-glutamate-meso-2,6-diaminoheptanedioate [periplasm] | several | - | ONZ54_RS20260 [WP_005316211_1] or WP_005318963.1 or WP_005320112.1 | -
3UMPtex: 3UMP transport via diffusion (extracellular to periplasm) | 3'-UMP [extracellular space] ⇌ 3'-UMP [periplasm] | several | - | ONZ54_RS20260 [WP_005316211_1] or WP_005318963.1 or WP_005320112.1 | -
4HOXPACDtex: 4-hydroxyphenylacetaldehyde transport via diffusion (extracellular to periplasm) | 4-Hydroxyphenylacetaldehyde [extracellular space] ⇌ 4-Hydroxyphenylacetaldehyde [periplasm] | several | - | ONZ54_RS20260 [WP_005316211_1] or WP_005318963.1 or WP_005320112.1 | -
4PEPTtex: LalaDgluMdapDala (pentapeptide) transport via diffusion (extracellular to periplasm) | L-alanine-D-glutamate-meso-2,6-diaminoheptanedioate-D-alanine [extracellular space] ⇌ L-alanine-D-glutamate-meso-2,6-diaminoheptanedioate-D-alanine [periplasm] | several | - | ONZ54_RS20260 [WP_005316211_1] or WP_005318963.1 or WP_005320112.1 | -
5DGLCNtex: 5-Dehydro-D-gluconate transport via diffusion (extracellular to periplasm) | 5-Dehydro-D-gluconate [extracellular space] ⇌ 5-Dehydro-D-gluconate [periplasm] | several | - | ONZ54_RS20260 [WP_005316211_1] or WP_005318963.1 or WP_005320112.1 | -
ABUTtex: 4-aminobutyrate transport via diffusion (extracellular to periplasm) | 4-Aminobutanoate [extracellular space] ⇌ 4-Aminobutanoate [periplasm] | several | - | ONZ54_RS20260 [WP_005316211_1] or WP_005318963.1 or WP_005320112.1 | -
ACALDtex: Acetaldehyde transport via diffusion (extracellular to periplasm) | Acetaldehyde [extracellular space] ⇌ Acetaldehyde [periplasm] | several | - | ONZ54_RS20260 [WP_005316211_1] or WP_005318963.1 or WP_005320112.1 | -
ACGAL1Ptex: N-acetyl-D-galactosamine 1-phosphate transport via diffusion (extracellular to periplasm) | N-Acetyl-D-galactosamine 1-phosphate [extracellular space] ⇌ N-Acetyl-D-galactosamine 1-phosphate [periplasm] | several | - | ONZ54_RS20260 [WP_005316211_1] or WP_005318963.1 or WP_005320112.1 | -
ACGALtex: N-acetyl-D-galactosamine transport via diffusion (extracellular to periplasm) | N-Acetyl-D-galactosamine [extracellular space] ⇌ N-Acetyl-D-galactosamine [periplasm] | several | - | ONZ54_RS20260 [WP_005316211_1] or WP_005318963.1 or WP_005320112.1 | -
ACGAM1Ptex: N-acetyl-D-glucosamine 1-phosphate transport via diffusion (extracellular to periplasm) | N-Acetyl-D-glucosamine 1-phosphate [extracellular space] ⇌ N-Acetyl-D-glucosamine 1-phosphate [periplasm] | several | - | ONZ54_RS20260 [WP_005316211_1] or WP_005318963.1 or WP_005320112.1 | -
ACGAtex: N-Acetyl-D-glucosamine transport via diffusion (extracellular to periplasm) | N-Acetyl-D-glucosamine [extracellular space] ⇌ N-Acetyl-D-glucosamine [periplasm] | several | - | ONZ54_RS20260 [WP_005316211_1] or WP_005318963.1 or WP_005320112.1 | -
ACSERtex: O-Acetyl-L-serine transport via diffusion (extracellular to periplasm) | O-Acetyl-L-serine [extracellular space] ⇌ O-Acetyl-L-serine [periplasm] | several | - | ONZ54_RS20260 [WP_005316211_1] or WP_005318963.1 or WP_005320112.1 | -
ACtex: Acetate transport via diffusion (extracellular to periplasm) | Acetate [extracellular space] ⇌ Acetate [periplasm] | several | - | ONZ54_RS20260 [WP_005316211_1] or WP_005318963.1 or WP_005320112.1 or WP_005320592.1 | -
ADEtex: Adenine transport via diffusion (extracellular to periplasm) | Adenine [extracellular space] ⇌ Adenine [periplasm] | several | - | ONZ54_RS20260 [WP_005316211_1] or WP_005318963.1 or WP_005320112.1 | -
AGMtex: Agmatine transport via diffusion (extracellular to periplasm) | Agmatine [extracellular space] ⇌ Agmatine [periplasm] | several | - | ONZ54_RS20260 [WP_005316211_1] or WP_005318963.1 or WP_005320112.1 | -
ALAALAtex: D-alanyl-D-alanine (DalaDala) transport via diffusion (extracellular to periplasm) | D-Alanyl-D-alanine [extracellular space] ⇌ D-Alanyl-D-alanine [periplasm] | several | - | ONZ54_RS20260 [WP_005316211_1] or WP_005318963.1 or WP_005320112.1 | -
ALAtex: L-alanine transport via diffusion (extracellular to periplasm) | L-Alanine [extracellular space] ⇌ L-Alanine [periplasm] | several | - | ONZ54_RS20260 [WP_005316211_1] or WP_005318963.1 or WP_005320112.1 | -
ALLTNtex: Allantoin transport via diffusion (extracellular to periplasm) | Allantoin [extracellular space] ⇌ Allantoin [periplasm] | several | - | ONZ54_RS20260 [WP_005316211_1] or WP_005318963.1 or WP_005320112.1 | -
AMPtex: AMP transport via diffusion (extracellular to periplasm) | AMP [extracellular space] ⇌ AMP [periplasm] | several | - | ONZ54_RS20260 [WP_005316211_1] or WP_005318963.1 or WP_005320112.1 | -
ANHGMtex: GlcNAc-anhMurNAc transport via diffusion (extracellular to periplasm) | N-Acetyl-D-glucosamine(anhydrous)N-Acetylmuramic acid [extracellular space] ⇌ N-Acetyl-D-glucosamine(anhydrous)N-Acetylmuramic acid [periplasm] | several | - | ONZ54_RS20260 [WP_005316211_1] or WP_005318963.1 or WP_005320112.1 | -
ARBtex: L-arabinose transport via diffusion (extracellular to periplasm) | L-Arabinose [extracellular space] ⇌ L-Arabinose [periplasm] | several | - | ONZ54_RS20260 [WP_005316211_1] or WP_005318963.1 or WP_005320112.1 | -
ARGtex: L-arginine transport via diffusion (extracellular to periplasm) | L-Arginine [extracellular space] ⇌ L-Arginine [periplasm] | several | - | ONZ54_RS20260 [WP_005316211_1] or WP_005318963.1 or WP_005320112.1 | -
ASNtex: L-asparagine transport via diffusion (extracellular to periplasm) | L-Asparagine [extracellular space] ⇌ L-Asparagine [periplasm] | several | - | ONZ54_RS20260 [WP_005316211_1] or WP_005318963.1 or WP_005320112.1 | -
ASO3tex: Arsenite transport via diffusion (extracellular to periplasm) | Arsenite [extracellular space] ⇌ Arsenite [periplasm] | several | - | ONZ54_RS20260 [WP_005316211_1] or WP_005318963.1 or WP_005320112.1 | -
ASPtex: L-aspartate transport via diffusion (extracellular to periplasm) | L-Aspartate [extracellular space] ⇌ L-Aspartate [periplasm] | several | - | ONZ54_RS20260 [WP_005316211_1] or WP_005318963.1 or WP_005320112.1 | -
BUTtex: Butyrate transport via diffusion (extracellular to periplasm) | Butyrate (n-C4:0) [extracellular space] ⇌ Butyrate (n-C4:0) [periplasm] | several | - | ONZ54_RS20260 [WP_005316211_1] or WP_005318963.1 or WP_005320112.1 or WP_005320592.1 | -
CA2tex: Calcium (Ca+2) transport via diffusion (extracellular to periplasm) | Calcium [extracellular space] ⇌ Calcium [periplasm] | several | 3.6.3.8 | ONZ54_RS20260 [WP_005316211_1] or WP_005318963.1 or WP_005320112.1 or WP_005320592.1 | -
CD2tex: Cadmium (Cd+2) transport via diffusion (extracellular to periplasm) | Cadmium [extracellular space] ⇌ Cadmium [periplasm] | several | - | ONZ54_RS20260 [WP_005316211_1] or WP_005318963.1 or WP_005320112.1 or WP_005320592.1 | -
CGLYtex: L-Cysteinylglycine transport via diffusion (extracellular to periplasm) | Cys-Gly [extracellular space] ⇌ Cys-Gly [periplasm] | several | - | ONZ54_RS20260 [WP_005316211_1] or WP_005318963.1 or WP_005320112.1 | -
CHLtex: Choline transport via diffusion (extracellular to periplasm) | Choline [extracellular space] ⇌ Choline [periplasm] | several | - | ONZ54_RS20260 [WP_005316211_1] or WP_005318963.1 or WP_005320112.1 | -
CHTBStex: Chitobiose transport via diffusion (extracellular to periplasm) | N,N'-diacetylchitobiose [extracellular space] ⇌ N,N'-diacetylchitobiose [periplasm] | several | - | ONZ54_RS20260 [WP_005316211_1] or WP_005318963.1 or WP_005320112.1 | -
CLtex: Chloride (Cl-1) transport via diffusion (extracellular to periplasm) | Chloride [extracellular space] ⇌ Chloride [periplasm] | several | - | ONZ54_RS20260 [WP_005316211_1] or WP_005318963.1 or WP_005320112.1 or WP_005320592.1 | -
CMPtex: CMP transport via diffusion (extracellular to periplasm) | CMP [extracellular space] ⇌ CMP [periplasm] | several | - | ONZ54_RS20260 [WP_005316211_1] or WP_005318963.1 or WP_005320112.1 | -
CMtex: Chloramphenicol transport via diffusion (extracellular to periplasm) | Chloramphenicol [extracellular space] ⇌ Chloramphenicol [periplasm] | several | - | ONZ54_RS20260 [WP_005316211_1] or WP_005318963.1 or WP_005320112.1 | -
CO2tex: CO2 transport via diffusion (extracellular to periplasm) | CO2 [extracellular space] ⇌ CO2 [periplasm] | several | - | ONZ54_RS20260 [WP_005316211_1] or WP_005318963.1 or WP_005320112.1 or WP_005320592.1 | -
COBALT2tex: Cobalt (Co+2) transport via diffusion (extracellular to periplasm) | Co2+ [extracellular space] ⇌ Co2+ [periplasm] | several | - | ONZ54_RS20260 [WP_005316211_1] or WP_005318963.1 or WP_005320112.1 or WP_005320592.1 | -
CRNtex: L-carnitine transport via diffusion (extracellular to periplasm) | L-Carnitine [extracellular space] ⇌ L-Carnitine [periplasm] | several | - | ONZ54_RS20260 [WP_005316211_1] or WP_005318963.1 or WP_005320112.1 | -
CU2tex: Copper (Cu+2) transport via diffusion (extracellular to periplasm) | Cu2+ [extracellular space] ⇌ Cu2+ [periplasm] | several | - | ONZ54_RS20260 [WP_005316211_1] or WP_005318963.1 or WP_005320112.1 or WP_005320592.1 | -
CYANtex: Cyanide transport via diffusion (extracellular to periplasm) | Hydrogen cyanide [extracellular space] ⇌ Hydrogen cyanide [periplasm] | several | - | ONZ54_RS20260 [WP_005316211_1] or WP_005318963.1 or WP_005320112.1 | -
CYNTtex: Cyanate transport via diffusion (extracellular to periplasm) | Cyanate [extracellular space] ⇌ Cyanate [periplasm] | several | - | ONZ54_RS20260 [WP_005316211_1] or WP_005318963.1 or WP_005320112.1 | -
CYSDtex: D-cysteine transport via diffusion (extracellular to periplasm) | D-Cysteine [extracellular space] ⇌ D-Cysteine [periplasm] | several | - | ONZ54_RS20260 [WP_005316211_1] or WP_005318963.1 or WP_005320112.1 | -
CYStex: L-cysteine transport via diffusion (extracellular to periplasm) | L-Cysteine [extracellular space] ⇌ L-Cysteine [periplasm] | several | - | ONZ54_RS20260 [WP_005316211_1] or WP_005318963.1 or WP_005320112.1 | -
CYTDtex: Cytidine transport via diffusion (extracellular to periplasm) | Cytidine [extracellular space] ⇌ Cytidine [periplasm] | several | - | ONZ54_RS20260 [WP_005316211_1] or WP_005318963.1 or WP_005320112.1 | -
DALAtex: D-Alanine transport via diffusion (extracellular to periplasm) | D-Alanine [extracellular space] ⇌ D-Alanine [periplasm] | several | - | ONZ54_RS20260 [WP_005316211_1] or WP_005318963.1 or WP_005320112.1 | -
DAMPtex: DAMP transport via diffusion (extracellular to periplasm) | DAMP [extracellular space] ⇌ DAMP [periplasm] | several | - | ONZ54_RS20260 [WP_005316211_1] or WP_005318963.1 or WP_005320112.1 | -
DAPtex: 1,5-Diaminopentane transport via diffusion (extracellular to periplasm) | 1,5-Diaminopentane [extracellular space] ⇌ 1,5-Diaminopentane [periplasm] | several | - | ONZ54_RS20260 [WP_005316211_1] or WP_005318963.1 or WP_005320112.1 | -
DARBtex: D-arabinose transport via diffusion (extracellular to periplasm) | D Arabinose [extracellular space] ⇌ D Arabinose [periplasm] | several | - | WP_005314049.1 or ONZ54_RS20260 [WP_005316211_1] or WP_005318963.1 or WP_005320112.1 | -
DCAtex: Decanoate transport via diffusion (extracellular to periplasm) | Decanoate (n-C10:0) [extracellular space] ⇌ Decanoate (n-C10:0) [periplasm] | several | - | ONZ54_RS20260 [WP_005316211_1] or WP_005318963.1 or WP_005320112.1 | -
DCMPtex: DCMP transport via diffusion (extracellular to periplasm) | DCMP [extracellular space] ⇌ DCMP [periplasm] | several | - | ONZ54_RS20260 [WP_005316211_1] or WP_005318963.1 or WP_005320112.1 | -
DGMPtex: DGMP transport via diffusion (extracellular to periplasm) | DGMP [extracellular space] ⇌ DGMP [periplasm] | several | - | ONZ54_RS20260 [WP_005316211_1] or WP_005318963.1 or WP_005320112.1 | -
DGSNtex: Deoxyguanosine transport via diffusion (extracellular to periplasm) | Deoxyguanosine [extracellular space] ⇌ Deoxyguanosine [periplasm] | several | - | ONZ54_RS20260 [WP_005316211_1] or WP_005318963.1 or WP_005320112.1 | -
DIMPtex: DIMP transport via diffusion (extracellular to periplasm) | DIMP [extracellular space] ⇌ DIMP [periplasm] | several | - | ONZ54_RS20260 [WP_005316211_1] or WP_005318963.1 or WP_005320112.1 | -
DINStex: Deoxyinosine transport via diffusion (extracellular to periplasm) | Deoxyinosine [extracellular space] ⇌ Deoxyinosine [periplasm] | several | - | ONZ54_RS20260 [WP_005316211_1] or WP_005318963.1 or WP_005320112.1 | -
D_LACtex: D-lactate transport via diffusion (extracellular to periplasm) | D-Lactate [extracellular space] ⇌ D-Lactate [periplasm] | several | - | ONZ54_RS20260 [WP_005316211_1] or WP_005318963.1 or WP_005320112.1 | -
DMSOtex: Dimethyl sulfoxide transport via diffusion (extracellular to periplasm) | Dimethyl sulfoxide [extracellular space] ⇌ Dimethyl sulfoxide [periplasm] | several | - | ONZ54_RS20260 [WP_005316211_1] or WP_005318963.1 or WP_005320112.1 | -
DMStex: Dimethyl sulfide transport via diffusion (extracellular to periplasm) | Dimethyl sulfide [extracellular space] ⇌ Dimethyl sulfide [periplasm] | several | - | ONZ54_RS20260 [WP_005316211_1] or WP_005318963.1 or WP_005320112.1 | -
DOPAtex: Dopamine transport via diffusion (extracellular to periplasm) | Dopamine [extracellular space] ⇌ Dopamine [periplasm] | several | - | ONZ54_RS20260 [WP_005316211_1] or WP_005318963.1 or WP_005320112.1 | -
DOXRBCNtex: Doxorubicin transport via diffusion (extracellular to periplasm) | Doxorubicin [extracellular space] ⇌ Doxorubicin [periplasm] | several | - | ONZ54_RS20260 [WP_005316211_1] or WP_005318963.1 or WP_005320112.1 | -
DRIBtex: Deoxyribose transport via diffusion extracellular to periplasm | Deoxyribose [extracellular space] ⇌ Deoxyribose [periplasm] | several | - | WP_005314049.1 or ONZ54_RS20260 [WP_005316211_1] or WP_005318963.1 or WP_005320112.1 | -
DTMPtex: DTMP transport via diffusion (extracellular to periplasm) | DTMP [extracellular space] ⇌ DTMP [periplasm] | several | - | ONZ54_RS20260 [WP_005316211_1] or WP_005318963.1 or WP_005320112.1 | -
DUMPtex: DUMP transport via diffusion (extracellular to periplasm) | DUMP [extracellular space] ⇌ DUMP [periplasm] | several | - | ONZ54_RS20260 [WP_005316211_1] or WP_005318963.1 or WP_005320112.1 | -
ETHAtex: Ethanolamine transport via diffusion (extracellular) | Ethanolamine [extracellular space] ⇌ Ethanolamine [periplasm] | several | - | ONZ54_RS20260 [WP_005316211_1] or WP_005318963.1 or WP_005320112.1 | -
ETOHtex: Ethanol transport via diffusion (extracellular to periplasm) | Ethanol [extracellular space] ⇌ Ethanol [periplasm] | several | - | ONZ54_RS20260 [WP_005316211_1] or WP_005318963.1 or WP_005320112.1 or WP_005320592.1 | -
F6Ptex: Fructose 6-phosphate transport via diffusion (extracellular to periplasm) | D-Fructose 6-phosphate [extracellular space] ⇌ D-Fructose 6-phosphate [periplasm] | several | - | ONZ54_RS20260 [WP_005316211_1] or WP_005318963.1 or WP_005320112.1 | -
FALDtex: Formaldehyde transport via diffusion (extracellular to periplasm) | Formaldehyde [extracellular space] ⇌ Formaldehyde [periplasm] | several | - | ONZ54_RS20260 [WP_005316211_1] or WP_005318963.1 or WP_005320112.1 | -
FE2tex: Iron (II) transport via diffusion (extracellular to periplasm) | Fe2+ [extracellular space] ⇌ Fe2+ [periplasm] | several | - | ONZ54_RS20260 [WP_005316211_1] or WP_005318963.1 or WP_005320112.1 or WP_005320592.1 | -
FE3tex: Iron (III) transport via diffusion (extracellular to periplasm) | Fe3+ [extracellular space] ⇌ Fe3+ [periplasm] | several | - | ONZ54_RS20260 [WP_005316211_1] or WP_005318963.1 or WP_005320112.1 or WP_005320592.1 | -
FORtex: Formate transport via diffusion (extracellular to periplasm) | Formate [extracellular space] ⇌ Formate [periplasm] | several | - | ONZ54_RS20260 [WP_005316211_1] or WP_005318963.1 or WP_005320112.1 or WP_005320592.1 | -
FRUtex: D-fructose transport via diffusion (extracellular to periplasm) | D-Fructose [extracellular space] ⇌ D-Fructose [periplasm] | several | - | ONZ54_RS20260 [WP_005316211_1] or WP_005318963.1 or WP_005320112.1 | -
FUMtex: Fumarate transport via diffusion (extracellular to periplasm) | Fumarate [extracellular space] ⇌ Fumarate [periplasm] | several | - | ONZ54_RS20260 [WP_005316211_1] or WP_005318963.1 or WP_005320112.1 | -
FUSAtex: Fusidic acid transport via diffusion (extracellular to periplasm) | Fusidic acid [extracellular space] ⇌ Fusidic acid [periplasm] | several | - | ONZ54_RS20260 [WP_005316211_1] or WP_005318963.1 or WP_005320112.1 | -
G1Ptex: D-glucose 1-phosphate transport via diffusion | D-Glucose 1-phosphate [extracellular space] ⇌ D-Glucose 1-phosphate [periplasm] | several | - | ONZ54_RS20260 [WP_005316211_1] or WP_005318963.1 or WP_005320112.1 | -
G3PCtex: Glycero-3-phosphocholine transport via diffusion (extracellular to periplasm) | Sn-Glycero-3-phosphocholine [extracellular space] ⇌ Sn-Glycero-3-phosphocholine [periplasm] | several | - | ONZ54_RS20260 [WP_005316211_1] or WP_005318963.1 or WP_005320112.1 | -
G3PEtex: Glycero-3-phosphoethanolamine transport via diffusion (extracellular to periplasm) | Sn-Glycero-3-phosphoethanolamine [extracellular space] ⇌ Sn-Glycero-3-phosphoethanolamine [periplasm] | several | - | ONZ54_RS20260 [WP_005316211_1] or WP_005318963.1 or WP_005320112.1 | -
G3PGtex: Glycerophoglycerol transport via diffusion (extracellular to periplasm) | Glycerophosphoglycerol [extracellular space] ⇌ Glycerophosphoglycerol [periplasm] | several | - | ONZ54_RS20260 [WP_005316211_1] or WP_005318963.1 or WP_005320112.1 | -
G3PItex: Glycero-3-phospho-1-inositol transport via diffusion (extracellular to periplasm) | Sn-Glycero-3-phospho-1-inositol [extracellular space] ⇌ Sn-Glycero-3-phospho-1-inositol [periplasm] | several | - | ONZ54_RS20260 [WP_005316211_1] or WP_005318963.1 or WP_005320112.1 | -
G3PStex: Glycerophosphserine transport via diffusion (extracellular to periplasm) | Glycerophosphoserine [extracellular space] ⇌ Glycerophosphoserine [periplasm] | several | - | ONZ54_RS20260 [WP_005316211_1] or WP_005318963.1 or WP_005320112.1 | -
G6Ptex: Glucose 6-phosphate transport via diffusion (extracellular to periplasm) | D-Glucose 6-phosphate [extracellular space] ⇌ D-Glucose 6-phosphate [periplasm] | several | - | ONZ54_RS20260 [WP_005316211_1] or WP_005318963.1 or WP_005320112.1 | -
GAL1Ptex: D-galactose 1-phosphate transport via diffusion (extracellular to periplasm) | Alpha-D-Galactose 1-phosphate [extracellular space] ⇌ Alpha-D-Galactose 1-phosphate [periplasm] | several | - | ONZ54_RS20260 [WP_005316211_1] or WP_005318963.1 or WP_005320112.1 | -
GALBDtex: Beta D-galactose transport via diffusion (extracellular to periplasm) | Beta D-Galactose [extracellular space] ⇌ Beta D-Galactose [periplasm] | several | - | ONZ54_RS20260 [WP_005316211_1] or WP_005318963.1 or WP_005320112.1 | -
GALtex: D-galactose transport via diffusion (extracellular to periplasm) | D-Galactose [extracellular space] ⇌ D-Galactose [periplasm] | several | - | ONZ54_RS20260 [WP_005316211_1] or WP_005318963.1 or WP_005320112.1 | -
GAMAN6Ptex: D-glucosamine 6-phosphate transport via diffusion (extracellular to periplasm) | D-Glucosamine 6-phosphate [extracellular space] ⇌ D-Glucosamine 6-phosphate [periplasm] | several | - | ONZ54_RS20260 [WP_005316211_1] or WP_005318963.1 or WP_005320112.1 | -
GDPtex: GDP transport via diffusion (extracellular to periplasm) | GDP [extracellular space] ⇌ GDP [periplasm] | several | - | ONZ54_RS20260 [WP_005316211_1] or WP_005318963.1 or WP_005320112.1 | -
GLCNtex: D-gluconate transport via diffusion (extracellular to periplasm) | D-Gluconate [extracellular space] ⇌ D-Gluconate [periplasm] | several | - | ONZ54_RS20260 [WP_005316211_1] or WP_005318963.1 or WP_005320112.1 | -
GLCtex: Glucose transport via diffusion (extracellular to periplasm) | D-Glucose [extracellular space] ⇌ D-Glucose [periplasm] | several | - | ONZ54_RS20260 [WP_005316211_1] or WP_005318963.1 or WP_005320112.1 or WP_085941491.1 | -
GLCUR1Ptex: D-glucuronate 1-phosphate transport via diffusion (extracellular to periplasm) | D-Glucuronate 1-phosphate [extracellular space] ⇌ D-Glucuronate 1-phosphate [periplasm] | several | - | ONZ54_RS20260 [WP_005316211_1] or WP_005318963.1 or WP_005320112.1 | -
GLCURtex: D-glucuronat transport via diffusion (extracellular to periplasm) | D-Glucuronate [extracellular space] ⇌ D-Glucuronate [periplasm] | several | - | ONZ54_RS20260 [WP_005316211_1] or WP_005318963.1 or WP_005320112.1 or WP_005320592.1 | -
GLNtex: L-glutamine transport via diffusion (extracellular to periplasm) | L-Glutamine [extracellular space] ⇌ L-Glutamine [periplasm] | several | - | ONZ54_RS20260 [WP_005316211_1] or WP_005318963.1 or WP_005320112.1 | -
GLUtex: L-glutamate transport via diffusion (extracellular to periplasm) | L-Glutamate [extracellular space] ⇌ L-Glutamate [periplasm] | several | - | ONZ54_RS20260 [WP_005316211_1] or WP_005318963.1 or WP_005320112.1 | -
GLYALDtex: Glyceraldehyde transport via diffusion (extracellular to periplasm) | D-Glyceraldehyde [extracellular space] ⇌ D-Glyceraldehyde [periplasm] | several | - | ONZ54_RS20260 [WP_005316211_1] or WP_005318963.1 or WP_005320112.1 | -
GLYBtex: Glycine betaine transport via diffusion (extracellular to periplasm) | Glycine betaine [extracellular space] ⇌ Glycine betaine [periplasm] | several | - | ONZ54_RS20260 [WP_005316211_1] or WP_005318963.1 or WP_005320112.1 | -
GLYC2Ptex: Glycerol-2-phosphate transport via diffusion (extracellular to periplasm) | Glycerol 2-phosphate [extracellular space] ⇌ Glycerol 2-phosphate [periplasm] | several | - | ONZ54_RS20260 [WP_005316211_1] or WP_005318963.1 or WP_005320112.1 | -
GLYC3Ptex: Glycerol-3-phosphate transport via diffusion (extracellular to periplasm) | Glycerol 3-phosphate [extracellular space] ⇌ Glycerol 3-phosphate [periplasm] | several | - | ONZ54_RS20260 [WP_005316211_1] or WP_005318963.1 or WP_005320112.1 | -
GLYCLTtex: Glycolate transport via diffusion (extracellular to periplasm) | Glycolate [extracellular space] ⇌ Glycolate [periplasm] | several | - | ONZ54_RS20260 [WP_005316211_1] or WP_005318963.1 or WP_005320112.1 | -
GLYCtex: Glycerol transport via diffusion (extracellular to periplasm) | Glycerol [extracellular space] ⇌ Glycerol [periplasm] | several | - | ONZ54_RS20260 [WP_005316211_1] or WP_005318963.1 or WP_005320112.1 or WP_005320592.1 | -